Organism: Carpinus fangiana
Source: MapMan bin assignment (PLAZA 5.0)

Genes assigned to this bin (1):
- Cfa012684

MapMan bin: Protein homeostasis > ubiquitin-proteasome system > membrane-associated protein degradation > ER-associated protein degradation (ERAD) > HRD1 E3 ubiquitin ligase complex > associated plant-specific component PAWH
Identifier: 19.2.4.2.1.6
Parent bin: Protein homeostasis > ubiquitin-proteasome system > membrane-associated protein degradation > ER-associated protein degradation (ERAD) > HRD1 E3 ubiquitin ligase complex
